MapMan bin: Cellular respiration > oxidative phosphorylation > NADH dehydrogenase complex > non-core modules > beta subcomplex > component NDUFB5/SGDH
Species: Cucumis sativus
Database: MapMan bin assignment (MapMan store resource 536)
Identifier: 2.4.1.4.2.5
Parent bin: Cellular respiration > oxidative phosphorylation > NADH dehydrogenase complex > non-core modules > beta subcomplex

Genes assigned to this bin (1):
- csav3_2g025040
